Mitochondrial carnitine/acylcarnitine carrier protein (Protein dif-1, dif-1, UniProt Q20630)

Organism: Caenorhabditis elegans

Transport:
Propionylcarnitine: Mitochondrial Intermembrane Space => Mitochondrial Matrix; transporter in Mitochondrial Inner Membrane
L-Acetylcarnitine: Cytosol => Mitochondrial Matrix; transporter in Mitochondrial Inner Membrane
4,8 Dimethylnonanoyl carnitine: Mitochondrial Intermembrane Space => Mitochondrial Matrix; transporter in Mitochondrial Inner Membrane
Dodecanoic acid: Cytosol => Mitochondrion; transporter in Mitochondrion
PS(14:1(9Z)/22:0): Endoplasmic Reticulum Membrane => Mitochondrial Inner Membrane; L-Carnitine: Mitochondrial Matrix => Cytoplasm; transporter in Mitochondrial Inner Membrane
Stearoylcarnitine: Cytoplasm => Mitochondrial Matrix; transporter in Mitochondrial Inner Membrane

Function:
Seems to play a role in the maintenance of tissue differentiation in the developing embryo, but not for its initiation.